# Rsa1.0_00275.1_g00012.1 targets (part 3 of 4)

Organism: Raphanus sativus
Source: PlantRegMap
Method: promoter motif matches that lie in conserved elements or pass the FunTFBS conservation filter

Targets with a motif in a conserved element, continued:
Rsa1.0_00483.1_g00008.1 Rsa1.0_00484.1_g00008.1 Rsa1.0_00484.1_g00009.1 Rsa1.0_00485.1_g00001.1 Rsa1.0_00486.1_g00008.1 Rsa1.0_00486.1_g00009.1 Rsa1.0_00486.1_g00013.1 Rsa1.0_00487.1_g00009.1 Rsa1.0_00488.1_g00007.1 Rsa1.0_00490.1_g00004.1 Rsa1.0_00491.1_g00005.1 Rsa1.0_00491.1_g00010.1 Rsa1.0_00491.1_g00011.1 Rsa1.0_00492.1_g00003.1 Rsa1.0_00493.1_g00012.1 Rsa1.0_00494.1_g00009.1 Rsa1.0_00497.1_g00006.1 Rsa1.0_00497.1_g00012.1 Rsa1.0_00497.1_g00013.1 Rsa1.0_00497.1_g00014.1 Rsa1.0_00497.1_g00019.1 Rsa1.0_00498.1_g00012.1 Rsa1.0_00500.1_g00011.1 Rsa1.0_00502.1_g00011.1 Rsa1.0_00502.1_g00017.1
Rsa1.0_00503.1_g00001.1 Rsa1.0_00503.1_g00023.1 Rsa1.0_00504.1_g00012.1 Rsa1.0_00504.1_g00015.1 Rsa1.0_00505.1_g00013.1 Rsa1.0_00506.1_g00001.1 Rsa1.0_00507.1_g00013.1 Rsa1.0_00507.1_g00014.1 Rsa1.0_00509.1_g00008.1 Rsa1.0_00509.1_g00009.1 Rsa1.0_00509.1_g00013.1 Rsa1.0_00510.1_g00003.1 Rsa1.0_00512.1_g00015.1 Rsa1.0_00512.1_g00016.1 Rsa1.0_00512.1_g00021.1 Rsa1.0_00514.1_g00007.1 Rsa1.0_00514.1_g00016.1 Rsa1.0_00517.1_g00017.1 Rsa1.0_00519.1_g00011.1 Rsa1.0_00521.1_g00001.1 Rsa1.0_00521.1_g00007.1 Rsa1.0_00522.1_g00013.1 Rsa1.0_00522.1_g00014.1 Rsa1.0_00524.1_g00015.1 Rsa1.0_00524.1_g00016.1
Rsa1.0_00525.1_g00002.1 Rsa1.0_00525.1_g00011.1 Rsa1.0_00525.1_g00019.1 Rsa1.0_00526.1_g00003.1 Rsa1.0_00527.1_g00009.1 Rsa1.0_00528.1_g00012.1 Rsa1.0_00528.1_g00013.1 Rsa1.0_00528.1_g00014.1 Rsa1.0_00531.1_g00003.1 Rsa1.0_00531.1_g00008.1 Rsa1.0_00531.1_g00011.1 Rsa1.0_00533.1_g00012.1 Rsa1.0_00533.1_g00015.1 Rsa1.0_00533.1_g00018.1 Rsa1.0_00534.1_g00011.1 Rsa1.0_00538.1_g00008.1 Rsa1.0_00539.1_g00015.1 Rsa1.0_00539.1_g00016.1 Rsa1.0_00540.1_g00005.1 Rsa1.0_00541.1_g00007.1 Rsa1.0_00542.1_g00002.1 Rsa1.0_00542.1_g00010.1 Rsa1.0_00542.1_g00015.1 Rsa1.0_00543.1_g00012.1 Rsa1.0_00543.1_g00015.1
Rsa1.0_00543.1_g00016.1 Rsa1.0_00545.1_g00003.1 Rsa1.0_00545.1_g00006.1 Rsa1.0_00546.1_g00001.1 Rsa1.0_00546.1_g00020.1 Rsa1.0_00548.1_g00007.1 Rsa1.0_00549.1_g00004.1 Rsa1.0_00549.1_g00014.1 Rsa1.0_00551.1_g00006.1 Rsa1.0_00551.1_g00017.1 Rsa1.0_00552.1_g00017.1 Rsa1.0_00552.1_g00022.1 Rsa1.0_00552.1_g00023.1 Rsa1.0_00553.1_g00010.1 Rsa1.0_00553.1_g00014.1 Rsa1.0_00553.1_g00019.1 Rsa1.0_00554.1_g00003.1 Rsa1.0_00554.1_g00016.1 Rsa1.0_00556.1_g00014.1 Rsa1.0_00556.1_g00016.1 Rsa1.0_00556.1_g00022.1 Rsa1.0_00556.1_g00029.1 Rsa1.0_00556.1_g00041.1 Rsa1.0_00557.1_g00006.1 Rsa1.0_00557.1_g00008.1
Rsa1.0_00557.1_g00009.1 Rsa1.0_00562.1_g00002.1 Rsa1.0_00562.1_g00004.1 Rsa1.0_00562.1_g00012.1 Rsa1.0_00564.1_g00004.1 Rsa1.0_00565.1_g00004.1 Rsa1.0_00566.1_g00007.1 Rsa1.0_00566.1_g00010.1 Rsa1.0_00566.1_g00012.1 Rsa1.0_00566.1_g00018.1 Rsa1.0_00570.1_g00011.1 Rsa1.0_00570.1_g00012.1 Rsa1.0_00571.1_g00010.1 Rsa1.0_00571.1_g00015.1 Rsa1.0_00572.1_g00011.1 Rsa1.0_00574.1_g00004.1 Rsa1.0_00575.1_g00013.1 Rsa1.0_00575.1_g00015.1 Rsa1.0_00576.1_g00011.1 Rsa1.0_00576.1_g00026.1 Rsa1.0_00577.1_g00017.1 Rsa1.0_00577.1_g00026.1 Rsa1.0_00579.1_g00001.1 Rsa1.0_00579.1_g00009.1 Rsa1.0_00580.1_g00003.1
Rsa1.0_00581.1_g00018.1 Rsa1.0_00582.1_g00006.1 Rsa1.0_00582.1_g00021.1 Rsa1.0_00585.1_g00005.1 Rsa1.0_00586.1_g00015.1 Rsa1.0_00587.1_g00008.1 Rsa1.0_00588.1_g00002.1 Rsa1.0_00589.1_g00009.1 Rsa1.0_00589.1_g00010.1 Rsa1.0_00589.1_g00030.1 Rsa1.0_00592.1_g00004.1 Rsa1.0_00593.1_g00001.1 Rsa1.0_00593.1_g00018.1 Rsa1.0_00593.1_g00024.1 Rsa1.0_00594.1_g00004.1 Rsa1.0_00596.1_g00009.1 Rsa1.0_00598.1_g00004.1 Rsa1.0_00599.1_g00002.1 Rsa1.0_00600.1_g00013.1 Rsa1.0_00601.1_g00005.1 Rsa1.0_00602.1_g00004.1 Rsa1.0_00604.1_g00004.1 Rsa1.0_00604.1_g00020.1 Rsa1.0_00604.1_g00026.1 Rsa1.0_00605.1_g00002.1
Rsa1.0_00605.1_g00014.1 Rsa1.0_00605.1_g00015.1 Rsa1.0_00605.1_g00016.1 Rsa1.0_00605.1_g00017.1 Rsa1.0_00608.1_g00013.1 Rsa1.0_00609.1_g00016.1 Rsa1.0_00609.1_g00018.1 Rsa1.0_00610.1_g00002.1 Rsa1.0_00611.1_g00002.1 Rsa1.0_00611.1_g00012.1 Rsa1.0_00612.1_g00012.1 Rsa1.0_00612.1_g00017.1 Rsa1.0_00615.1_g00011.1 Rsa1.0_00618.1_g00012.1 Rsa1.0_00620.1_g00013.1 Rsa1.0_00621.1_g00009.1 Rsa1.0_00622.1_g00003.1 Rsa1.0_00623.1_g00005.1 Rsa1.0_00624.1_g00006.1 Rsa1.0_00625.1_g00003.1 Rsa1.0_00625.1_g00005.1 Rsa1.0_00625.1_g00011.1 Rsa1.0_00627.1_g00009.1 Rsa1.0_00627.1_g00013.1 Rsa1.0_00628.1_g00002.1
Rsa1.0_00628.1_g00025.1 Rsa1.0_00629.1_g00004.1 Rsa1.0_00630.1_g00004.1 Rsa1.0_00630.1_g00011.1 Rsa1.0_00630.1_g00020.1 Rsa1.0_00632.1_g00010.1 Rsa1.0_00632.1_g00014.1 Rsa1.0_00632.1_g00019.1 Rsa1.0_00632.1_g00021.1 Rsa1.0_00632.1_g00026.1 Rsa1.0_00632.1_g00029.1 Rsa1.0_00635.1_g00014.1 Rsa1.0_00635.1_g00020.1 Rsa1.0_00636.1_g00004.1 Rsa1.0_00636.1_g00005.1 Rsa1.0_00636.1_g00011.1 Rsa1.0_00637.1_g00006.1 Rsa1.0_00637.1_g00007.1 Rsa1.0_00639.1_g00008.1 Rsa1.0_00640.1_g00013.1 Rsa1.0_00642.1_g00007.1 Rsa1.0_00642.1_g00010.1 Rsa1.0_00642.1_g00017.1 Rsa1.0_00642.1_g00018.1 Rsa1.0_00642.1_g00021.1
Rsa1.0_00642.1_g00022.1 Rsa1.0_00646.1_g00009.1 Rsa1.0_00646.1_g00010.1 Rsa1.0_00646.1_g00014.1 Rsa1.0_00647.1_g00002.1 Rsa1.0_00647.1_g00004.1 Rsa1.0_00650.1_g00009.1 Rsa1.0_00653.1_g00002.1 Rsa1.0_00654.1_g00015.1 Rsa1.0_00657.1_g00001.1 Rsa1.0_00657.1_g00003.1 Rsa1.0_00657.1_g00016.1 Rsa1.0_00657.1_g00017.1 Rsa1.0_00658.1_g00003.1 Rsa1.0_00658.1_g00004.1 Rsa1.0_00661.1_g00017.1 Rsa1.0_00661.1_g00018.1 Rsa1.0_00661.1_g00026.1 Rsa1.0_00662.1_g00015.1 Rsa1.0_00663.1_g00006.1 Rsa1.0_00663.1_g00018.1 Rsa1.0_00664.1_g00010.1 Rsa1.0_00664.1_g00011.1 Rsa1.0_00664.1_g00012.1 Rsa1.0_00665.1_g00007.1
Rsa1.0_00666.1_g00008.1 Rsa1.0_00668.1_g00004.1 Rsa1.0_00668.1_g00013.1 Rsa1.0_00670.1_g00001.1 Rsa1.0_00670.1_g00003.1 Rsa1.0_00670.1_g00006.1 Rsa1.0_00670.1_g00007.1 Rsa1.0_00671.1_g00001.1 Rsa1.0_00671.1_g00014.1 Rsa1.0_00674.1_g00006.1 Rsa1.0_00675.1_g00007.1 Rsa1.0_00675.1_g00008.1 Rsa1.0_00676.1_g00010.1 Rsa1.0_00679.1_g00004.1 Rsa1.0_00679.1_g00006.1 Rsa1.0_00679.1_g00011.1 Rsa1.0_00681.1_g00004.1 Rsa1.0_00681.1_g00011.1 Rsa1.0_00683.1_g00015.1 Rsa1.0_00684.1_g00003.1 Rsa1.0_00685.1_g00004.1 Rsa1.0_00688.1_g00005.1 Rsa1.0_00688.1_g00007.1 Rsa1.0_00688.1_g00008.1 Rsa1.0_00693.1_g00006.1
Rsa1.0_00697.1_g00012.1 Rsa1.0_00698.1_g00016.1 Rsa1.0_00699.1_g00002.1 Rsa1.0_00699.1_g00014.1 Rsa1.0_00700.1_g00001.1 Rsa1.0_00701.1_g00008.1 Rsa1.0_00703.1_g00002.1 Rsa1.0_00705.1_g00002.1 Rsa1.0_00706.1_g00013.1 Rsa1.0_00706.1_g00017.1 Rsa1.0_00706.1_g00020.1 Rsa1.0_00706.1_g00038.1 Rsa1.0_00707.1_g00001.1 Rsa1.0_00707.1_g00005.1 Rsa1.0_00708.1_g00003.1 Rsa1.0_00708.1_g00004.1 Rsa1.0_00708.1_g00007.1 Rsa1.0_00709.1_g00013.1 Rsa1.0_00710.1_g00011.1 Rsa1.0_00712.1_g00006.1 Rsa1.0_00712.1_g00016.1 Rsa1.0_00713.1_g00003.1 Rsa1.0_00713.1_g00011.1 Rsa1.0_00714.1_g00002.1 Rsa1.0_00714.1_g00003.1
Rsa1.0_00714.1_g00009.1 Rsa1.0_00720.1_g00005.1 Rsa1.0_00721.1_g00002.1 Rsa1.0_00722.1_g00005.1 Rsa1.0_00722.1_g00006.1 Rsa1.0_00723.1_g00005.1 Rsa1.0_00725.1_g00006.1 Rsa1.0_00727.1_g00011.1 Rsa1.0_00728.1_g00010.1 Rsa1.0_00729.1_g00013.1 Rsa1.0_00730.1_g00007.1 Rsa1.0_00730.1_g00011.1 Rsa1.0_00734.1_g00004.1 Rsa1.0_00736.1_g00015.1 Rsa1.0_00737.1_g00005.1 Rsa1.0_00738.1_g00004.1 Rsa1.0_00740.1_g00004.1 Rsa1.0_00740.1_g00006.1 Rsa1.0_00741.1_g00003.1 Rsa1.0_00741.1_g00012.1 Rsa1.0_00741.1_g00013.1 Rsa1.0_00741.1_g00016.1 Rsa1.0_00745.1_g00007.1 Rsa1.0_00746.1_g00004.1 Rsa1.0_00748.1_g00006.1
Rsa1.0_00749.1_g00015.1 Rsa1.0_00751.1_g00006.1 Rsa1.0_00752.1_g00016.1 Rsa1.0_00754.1_g00013.1 Rsa1.0_00757.1_g00011.1 Rsa1.0_00758.1_g00007.1 Rsa1.0_00758.1_g00011.1 Rsa1.0_00758.1_g00012.1 Rsa1.0_00759.1_g00008.1 Rsa1.0_00761.1_g00007.1 Rsa1.0_00767.1_g00004.1 Rsa1.0_00767.1_g00008.1 Rsa1.0_00773.1_g00015.1 Rsa1.0_00775.1_g00005.1 Rsa1.0_00777.1_g00006.1 Rsa1.0_00777.1_g00012.1 Rsa1.0_00778.1_g00015.1 Rsa1.0_00779.1_g00006.1 Rsa1.0_00780.1_g00009.1 Rsa1.0_00782.1_g00016.1 Rsa1.0_00785.1_g00004.1 Rsa1.0_00789.1_g00008.1 Rsa1.0_00789.1_g00010.1 Rsa1.0_00790.1_g00015.1 Rsa1.0_00791.1_g00010.1
Rsa1.0_00792.1_g00003.1 Rsa1.0_00793.1_g00005.1 Rsa1.0_00794.1_g00005.1 Rsa1.0_00795.1_g00010.1 Rsa1.0_00796.1_g00009.1 Rsa1.0_00800.1_g00003.1 Rsa1.0_00802.1_g00006.1 Rsa1.0_00803.1_g00006.1 Rsa1.0_00803.1_g00007.1 Rsa1.0_00803.1_g00010.1 Rsa1.0_00804.1_g00020.1 Rsa1.0_00806.1_g00006.1 Rsa1.0_00807.1_g00001.1 Rsa1.0_00810.1_g00006.1 Rsa1.0_00810.1_g00010.1 Rsa1.0_00810.1_g00011.1 Rsa1.0_00813.1_g00013.1 Rsa1.0_00816.1_g00016.1 Rsa1.0_00816.1_g00023.1 Rsa1.0_00817.1_g00006.1 Rsa1.0_00817.1_g00009.1 Rsa1.0_00820.1_g00007.1 Rsa1.0_00821.1_g00013.1 Rsa1.0_00823.1_g00009.1 Rsa1.0_00823.1_g00012.1
Rsa1.0_00825.1_g00008.1 Rsa1.0_00825.1_g00018.1 Rsa1.0_00826.1_g00008.1 Rsa1.0_00827.1_g00011.1 Rsa1.0_00828.1_g00013.1 Rsa1.0_00831.1_g00013.1 Rsa1.0_00833.1_g00005.1 Rsa1.0_00833.1_g00010.1 Rsa1.0_00835.1_g00012.1 Rsa1.0_00835.1_g00018.1 Rsa1.0_00837.1_g00004.1 Rsa1.0_00838.1_g00009.1 Rsa1.0_00842.1_g00001.1 Rsa1.0_00842.1_g00007.1 Rsa1.0_00842.1_g00008.1 Rsa1.0_00844.1_g00008.1 Rsa1.0_00845.1_g00006.1 Rsa1.0_00845.1_g00010.1 Rsa1.0_00851.1_g00011.1 Rsa1.0_00853.1_g00007.1 Rsa1.0_00856.1_g00003.1 Rsa1.0_00857.1_g00002.1 Rsa1.0_00858.1_g00010.1 Rsa1.0_00860.1_g00002.1 Rsa1.0_00860.1_g00007.1
Rsa1.0_00863.1_g00005.1 Rsa1.0_00863.1_g00007.1 Rsa1.0_00863.1_g00008.1 Rsa1.0_00864.1_g00005.1 Rsa1.0_00867.1_g00008.1 Rsa1.0_00867.1_g00009.1 Rsa1.0_00869.1_g00001.1 Rsa1.0_00869.1_g00004.1 Rsa1.0_00869.1_g00009.1 Rsa1.0_00869.1_g00010.1 Rsa1.0_00871.1_g00003.1 Rsa1.0_00873.1_g00006.1 Rsa1.0_00874.1_g00003.1 Rsa1.0_00875.1_g00010.1 Rsa1.0_00876.1_g00004.1 Rsa1.0_00876.1_g00013.1 Rsa1.0_00877.1_g00001.1 Rsa1.0_00877.1_g00008.1 Rsa1.0_00878.1_g00004.1 Rsa1.0_00878.1_g00011.1 Rsa1.0_00880.1_g00011.1 Rsa1.0_00880.1_g00012.1 Rsa1.0_00882.1_g00005.1 Rsa1.0_00883.1_g00005.1 Rsa1.0_00883.1_g00011.1
Rsa1.0_00883.1_g00013.1 Rsa1.0_00886.1_g00009.1 Rsa1.0_00887.1_g00007.1 Rsa1.0_00887.1_g00008.1 Rsa1.0_00890.1_g00028.1 Rsa1.0_00890.1_g00032.1 Rsa1.0_00892.1_g00007.1 Rsa1.0_00893.1_g00001.1 Rsa1.0_00894.1_g00003.1 Rsa1.0_00894.1_g00004.1 Rsa1.0_00895.1_g00005.1 Rsa1.0_00896.1_g00004.1 Rsa1.0_00896.1_g00013.1 Rsa1.0_00897.1_g00002.1 Rsa1.0_00897.1_g00004.1 Rsa1.0_00897.1_g00012.1 Rsa1.0_00897.1_g00013.1 Rsa1.0_00899.1_g00004.1 Rsa1.0_00899.1_g00007.1 Rsa1.0_00900.1_g00004.1 Rsa1.0_00903.1_g00011.1 Rsa1.0_00904.1_g00001.1 Rsa1.0_00905.1_g00003.1 Rsa1.0_00906.1_g00001.1 Rsa1.0_00906.1_g00009.1
Rsa1.0_00908.1_g00010.1 Rsa1.0_00909.1_g00006.1 Rsa1.0_00910.1_g00012.1 Rsa1.0_00911.1_g00010.1 Rsa1.0_00911.1_g00011.1 Rsa1.0_00911.1_g00015.1 Rsa1.0_00911.1_g00016.1 Rsa1.0_00913.1_g00004.1 Rsa1.0_00913.1_g00011.1 Rsa1.0_00914.1_g00013.1 Rsa1.0_00915.1_g00001.1 Rsa1.0_00916.1_g00006.1 Rsa1.0_00917.1_g00007.1 Rsa1.0_00917.1_g00008.1 Rsa1.0_00920.1_g00015.1 Rsa1.0_00920.1_g00026.1 Rsa1.0_00920.1_g00027.1 Rsa1.0_00920.1_g00029.1 Rsa1.0_00921.1_g00005.1 Rsa1.0_00921.1_g00006.1 Rsa1.0_00921.1_g00013.1 Rsa1.0_00922.1_g00010.1 Rsa1.0_00923.1_g00017.1 Rsa1.0_00923.1_g00018.1 Rsa1.0_00926.1_g00010.1
Rsa1.0_00929.1_g00009.1 Rsa1.0_00930.1_g00004.1 Rsa1.0_00930.1_g00005.1 Rsa1.0_00931.1_g00004.1 Rsa1.0_00931.1_g00005.1 Rsa1.0_00931.1_g00008.1 Rsa1.0_00931.1_g00009.1 Rsa1.0_00931.1_g00010.1 Rsa1.0_00932.1_g00001.1 Rsa1.0_00934.1_g00009.1 Rsa1.0_00936.1_g00006.1 Rsa1.0_00936.1_g00007.1 Rsa1.0_00936.1_g00012.1 Rsa1.0_00939.1_g00009.1 Rsa1.0_00940.1_g00002.1 Rsa1.0_00944.1_g00003.1 Rsa1.0_00944.1_g00004.1 Rsa1.0_00944.1_g00005.1 Rsa1.0_00945.1_g00003.1 Rsa1.0_00945.1_g00005.1 Rsa1.0_00947.1_g00009.1 Rsa1.0_00949.1_g00008.1 Rsa1.0_00950.1_g00005.1 Rsa1.0_00950.1_g00008.1 Rsa1.0_00951.1_g00015.1
Rsa1.0_00952.1_g00001.1 Rsa1.0_00952.1_g00005.1 Rsa1.0_00954.1_g00006.1 Rsa1.0_00959.1_g00002.1 Rsa1.0_00959.1_g00004.1 Rsa1.0_00959.1_g00012.1 Rsa1.0_00960.1_g00004.1 Rsa1.0_00964.1_g00013.1 Rsa1.0_00966.1_g00007.1 Rsa1.0_00969.1_g00009.1 Rsa1.0_00970.1_g00001.1 Rsa1.0_00970.1_g00008.1 Rsa1.0_00970.1_g00009.1 Rsa1.0_00971.1_g00003.1 Rsa1.0_00971.1_g00009.1 Rsa1.0_00973.1_g00003.1 Rsa1.0_00976.1_g00003.1 Rsa1.0_00977.1_g00021.1 Rsa1.0_00978.1_g00008.1 Rsa1.0_00982.1_g00003.1 Rsa1.0_00985.1_g00009.1 Rsa1.0_00985.1_g00010.1 Rsa1.0_00988.1_g00003.1 Rsa1.0_00989.1_g00004.1 Rsa1.0_00989.1_g00006.1
Rsa1.0_00990.1_g00002.1 Rsa1.0_00990.1_g00003.1 Rsa1.0_00990.1_g00005.1 Rsa1.0_00990.1_g00007.1 Rsa1.0_00990.1_g00011.1 Rsa1.0_00991.1_g00015.1 Rsa1.0_00991.1_g00022.1 Rsa1.0_00992.1_g00009.1 Rsa1.0_00992.1_g00010.1 Rsa1.0_00997.1_g00002.1 Rsa1.0_00997.1_g00009.1 Rsa1.0_00999.1_g00002.1 Rsa1.0_00999.1_g00007.1 Rsa1.0_01000.1_g00003.1 Rsa1.0_01000.1_g00012.1 Rsa1.0_01002.1_g00002.1 Rsa1.0_01002.1_g00004.1 Rsa1.0_01004.1_g00003.1 Rsa1.0_01004.1_g00004.1 Rsa1.0_01004.1_g00007.1 Rsa1.0_01004.1_g00014.1 Rsa1.0_01004.1_g00016.1 Rsa1.0_01005.1_g00009.1 Rsa1.0_01006.1_g00006.1 Rsa1.0_01006.1_g00012.1
Rsa1.0_01006.1_g00013.1 Rsa1.0_01010.1_g00004.1 Rsa1.0_01011.1_g00006.1 Rsa1.0_01012.1_g00002.1 Rsa1.0_01013.1_g00007.1 Rsa1.0_01015.1_g00001.1 Rsa1.0_01015.1_g00002.1 Rsa1.0_01016.1_g00013.1 Rsa1.0_01022.1_g00005.1 Rsa1.0_01022.1_g00009.1 Rsa1.0_01023.1_g00001.1 Rsa1.0_01023.1_g00003.1 Rsa1.0_01026.1_g00012.1 Rsa1.0_01027.1_g00010.1 Rsa1.0_01028.1_g00001.1 Rsa1.0_01029.1_g00018.1 Rsa1.0_01029.1_g00019.1 Rsa1.0_01029.1_g00026.1 Rsa1.0_01031.1_g00007.1 Rsa1.0_01034.1_g00003.1 Rsa1.0_01039.1_g00007.1 Rsa1.0_01041.1_g00002.1 Rsa1.0_01042.1_g00012.1 Rsa1.0_01044.1_g00003.1 Rsa1.0_01045.1_g00005.1
Rsa1.0_01047.1_g00007.1 Rsa1.0_01048.1_g00002.1 Rsa1.0_01052.1_g00001.1 Rsa1.0_01056.1_g00002.1 Rsa1.0_01056.1_g00003.1 Rsa1.0_01058.1_g00010.1 Rsa1.0_01058.1_g00011.1 Rsa1.0_01060.1_g00009.1 Rsa1.0_01061.1_g00006.1 Rsa1.0_01061.1_g00017.1 Rsa1.0_01062.1_g00011.1 Rsa1.0_01066.1_g00005.1 Rsa1.0_01068.1_g00005.1 Rsa1.0_01068.1_g00007.1 Rsa1.0_01069.1_g00008.1 Rsa1.0_01071.1_g00006.1 Rsa1.0_01073.1_g00002.1 Rsa1.0_01077.1_g00008.1 Rsa1.0_01077.1_g00010.1 Rsa1.0_01077.1_g00012.1 Rsa1.0_01077.1_g00013.1 Rsa1.0_01078.1_g00006.1 Rsa1.0_01078.1_g00015.1 Rsa1.0_01081.1_g00005.1 Rsa1.0_01081.1_g00020.1
Rsa1.0_01081.1_g00036.1 Rsa1.0_01083.1_g00007.1 Rsa1.0_01085.1_g00006.1 Rsa1.0_01085.1_g00007.1 Rsa1.0_01085.1_g00008.1 Rsa1.0_01087.1_g00002.1 Rsa1.0_01088.1_g00001.1 Rsa1.0_01092.1_g00008.1 Rsa1.0_01092.1_g00011.1 Rsa1.0_01094.1_g00012.1 Rsa1.0_01095.1_g00006.1 Rsa1.0_01096.1_g00002.1 Rsa1.0_01096.1_g00003.1 Rsa1.0_01097.1_g00008.1 Rsa1.0_01100.1_g00005.1 Rsa1.0_01101.1_g00010.1 Rsa1.0_01102.1_g00004.1 Rsa1.0_01102.1_g00008.1 Rsa1.0_01103.1_g00003.1 Rsa1.0_01105.1_g00003.1 Rsa1.0_01108.1_g00002.1 Rsa1.0_01110.1_g00007.1 Rsa1.0_01110.1_g00010.1 Rsa1.0_01113.1_g00005.1 Rsa1.0_01119.1_g00003.1
Rsa1.0_01119.1_g00004.1 Rsa1.0_01120.1_g00007.1 Rsa1.0_01121.1_g00002.1 Rsa1.0_01122.1_g00007.1 Rsa1.0_01123.1_g00010.1 Rsa1.0_01126.1_g00012.1 Rsa1.0_01126.1_g00014.1 Rsa1.0_01127.1_g00002.1 Rsa1.0_01129.1_g00005.1 Rsa1.0_01130.1_g00003.1 Rsa1.0_01130.1_g00004.1 Rsa1.0_01130.1_g00006.1 Rsa1.0_01133.1_g00001.1 Rsa1.0_01134.1_g00002.1 Rsa1.0_01138.1_g00002.1 Rsa1.0_01138.1_g00004.1 Rsa1.0_01141.1_g00002.1 Rsa1.0_01142.1_g00001.1 Rsa1.0_01143.1_g00003.1 Rsa1.0_01144.1_g00007.1 Rsa1.0_01146.1_g00010.1 Rsa1.0_01146.1_g00018.1 Rsa1.0_01147.1_g00008.1 Rsa1.0_01148.1_g00004.1 Rsa1.0_01149.1_g00004.1
Rsa1.0_01149.1_g00007.1 Rsa1.0_01151.1_g00002.1 Rsa1.0_01151.1_g00009.1 Rsa1.0_01155.1_g00005.1 Rsa1.0_01157.1_g00005.1 Rsa1.0_01162.1_g00012.1 Rsa1.0_01166.1_g00007.1 Rsa1.0_01170.1_g00003.1 Rsa1.0_01170.1_g00008.1 Rsa1.0_01170.1_g00009.1 Rsa1.0_01171.1_g00001.1 Rsa1.0_01171.1_g00008.1 Rsa1.0_01172.1_g00008.1 Rsa1.0_01172.1_g00012.1 Rsa1.0_01172.1_g00013.1 Rsa1.0_01173.1_g00003.1 Rsa1.0_01173.1_g00008.1 Rsa1.0_01175.1_g00002.1 Rsa1.0_01180.1_g00002.1 Rsa1.0_01182.1_g00001.1 Rsa1.0_01182.1_g00002.1 Rsa1.0_01182.1_g00004.1 Rsa1.0_01182.1_g00005.1 Rsa1.0_01184.1_g00004.1 Rsa1.0_01184.1_g00007.1
Rsa1.0_01185.1_g00006.1 Rsa1.0_01185.1_g00020.1 Rsa1.0_01194.1_g00009.1 Rsa1.0_01195.1_g00012.1 Rsa1.0_01198.1_g00008.1 Rsa1.0_01198.1_g00012.1 Rsa1.0_01200.1_g00006.1 Rsa1.0_01202.1_g00002.1 Rsa1.0_01203.1_g00009.1 Rsa1.0_01204.1_g00003.1 Rsa1.0_01206.1_g00011.1 Rsa1.0_01209.1_g00008.1 Rsa1.0_01214.1_g00014.1 Rsa1.0_01214.1_g00016.1 Rsa1.0_01215.1_g00005.1 Rsa1.0_01218.1_g00002.1 Rsa1.0_01220.1_g00007.1 Rsa1.0_01220.1_g00011.1 Rsa1.0_01220.1_g00013.1 Rsa1.0_01228.1_g00004.1 Rsa1.0_01230.1_g00010.1 Rsa1.0_01233.1_g00008.1 Rsa1.0_01234.1_g00003.1 Rsa1.0_01234.1_g00004.1 Rsa1.0_01234.1_g00007.1
Rsa1.0_01235.1_g00004.1 Rsa1.0_01236.1_g00012.1 Rsa1.0_01237.1_g00003.1 Rsa1.0_01237.1_g00007.1 Rsa1.0_01240.1_g00003.1 Rsa1.0_01244.1_g00003.1 Rsa1.0_01246.1_g00001.1 Rsa1.0_01246.1_g00003.1 Rsa1.0_01248.1_g00009.1 Rsa1.0_01249.1_g00004.1 Rsa1.0_01249.1_g00016.1 Rsa1.0_01249.1_g00017.1 Rsa1.0_01251.1_g00008.1 Rsa1.0_01252.1_g00014.1 Rsa1.0_01254.1_g00002.1 Rsa1.0_01254.1_g00007.1 Rsa1.0_01258.1_g00001.1 Rsa1.0_01258.1_g00005.1 Rsa1.0_01264.1_g00004.1 Rsa1.0_01265.1_g00005.1 Rsa1.0_01266.1_g00003.1 Rsa1.0_01267.1_g00007.1 Rsa1.0_01272.1_g00006.1 Rsa1.0_01273.1_g00002.1 Rsa1.0_01274.1_g00008.1
Rsa1.0_01276.1_g00001.1 Rsa1.0_01278.1_g00004.1 Rsa1.0_01281.1_g00004.1 Rsa1.0_01282.1_g00004.1 Rsa1.0_01282.1_g00005.1 Rsa1.0_01285.1_g00002.1 Rsa1.0_01285.1_g00008.1 Rsa1.0_01285.1_g00015.1 Rsa1.0_01285.1_g00017.1 Rsa1.0_01285.1_g00019.1 Rsa1.0_01286.1_g00004.1 Rsa1.0_01286.1_g00012.1 Rsa1.0_01288.1_g00005.1 Rsa1.0_01288.1_g00006.1 Rsa1.0_01288.1_g00008.1 Rsa1.0_01292.1_g00008.1 Rsa1.0_01293.1_g00001.1 Rsa1.0_01294.1_g00005.1 Rsa1.0_01300.1_g00002.1 Rsa1.0_01300.1_g00009.1 Rsa1.0_01303.1_g00009.1 Rsa1.0_01306.1_g00006.1 Rsa1.0_01309.1_g00001.1 Rsa1.0_01309.1_g00002.1 Rsa1.0_01310.1_g00001.1
Rsa1.0_01310.1_g00010.1 Rsa1.0_01319.1_g00003.1 Rsa1.0_01320.1_g00003.1 Rsa1.0_01320.1_g00007.1 Rsa1.0_01320.1_g00008.1 Rsa1.0_01326.1_g00005.1 Rsa1.0_01326.1_g00007.1 Rsa1.0_01326.1_g00009.1 Rsa1.0_01328.1_g00006.1 Rsa1.0_01329.1_g00002.1 Rsa1.0_01333.1_g00004.1 Rsa1.0_01339.1_g00001.1 Rsa1.0_01340.1_g00005.1 Rsa1.0_01341.1_g00001.1 Rsa1.0_01341.1_g00002.1 Rsa1.0_01341.1_g00007.1 Rsa1.0_01344.1_g00004.1 Rsa1.0_01350.1_g00001.1 Rsa1.0_01351.1_g00008.1 Rsa1.0_01352.1_g00004.1 Rsa1.0_01352.1_g00010.1 Rsa1.0_01355.1_g00012.1 Rsa1.0_01355.1_g00013.1 Rsa1.0_01356.1_g00006.1 Rsa1.0_01356.1_g00007.1
Rsa1.0_01359.1_g00001.1 Rsa1.0_01360.1_g00001.1 Rsa1.0_01360.1_g00010.1 Rsa1.0_01360.1_g00011.1 Rsa1.0_01362.1_g00006.1 Rsa1.0_01363.1_g00001.1 Rsa1.0_01363.1_g00007.1 Rsa1.0_01363.1_g00008.1 Rsa1.0_01377.1_g00005.1 Rsa1.0_01380.1_g00002.1 Rsa1.0_01380.1_g00003.1 Rsa1.0_01382.1_g00006.1 Rsa1.0_01382.1_g00007.1 Rsa1.0_01387.1_g00009.1 Rsa1.0_01387.1_g00010.1 Rsa1.0_01387.1_g00011.1 Rsa1.0_01388.1_g00003.1 Rsa1.0_01388.1_g00004.1 Rsa1.0_01389.1_g00011.1 Rsa1.0_01393.1_g00006.1 Rsa1.0_01400.1_g00008.1 Rsa1.0_01401.1_g00008.1 Rsa1.0_01402.1_g00001.1 Rsa1.0_01402.1_g00008.1 Rsa1.0_01405.1_g00001.1
Rsa1.0_01408.1_g00002.1 Rsa1.0_01408.1_g00007.1 Rsa1.0_01409.1_g00010.1 Rsa1.0_01410.1_g00002.1 Rsa1.0_01411.1_g00006.1 Rsa1.0_01411.1_g00010.1 Rsa1.0_01411.1_g00011.1 Rsa1.0_01412.1_g00010.1 Rsa1.0_01413.1_g00012.1 Rsa1.0_01414.1_g00002.1 Rsa1.0_01417.1_g00005.1 Rsa1.0_01422.1_g00001.1 Rsa1.0_01422.1_g00006.1 Rsa1.0_01422.1_g00011.1 Rsa1.0_01424.1_g00004.1 Rsa1.0_01424.1_g00005.1 Rsa1.0_01428.1_g00003.1 Rsa1.0_01430.1_g00007.1 Rsa1.0_01430.1_g00008.1 Rsa1.0_01434.1_g00001.1 Rsa1.0_01434.1_g00004.1 Rsa1.0_01435.1_g00002.1 Rsa1.0_01439.1_g00001.1 Rsa1.0_01441.1_g00004.1 Rsa1.0_01445.1_g00007.1
Rsa1.0_01453.1_g00004.1 Rsa1.0_01456.1_g00002.1 Rsa1.0_01456.1_g00009.1 Rsa1.0_01458.1_g00010.1 Rsa1.0_01460.1_g00004.1 Rsa1.0_01461.1_g00003.1 Rsa1.0_01462.1_g00007.1 Rsa1.0_01463.1_g00006.1 Rsa1.0_01466.1_g00002.1 Rsa1.0_01466.1_g00005.1 Rsa1.0_01468.1_g00002.1 Rsa1.0_01469.1_g00003.1 Rsa1.0_01473.1_g00007.1 Rsa1.0_01473.1_g00009.1 Rsa1.0_01482.1_g00003.1 Rsa1.0_01482.1_g00008.1 Rsa1.0_01484.1_g00003.1 Rsa1.0_01484.1_g00004.1 Rsa1.0_01484.1_g00005.1 Rsa1.0_01484.1_g00007.1 Rsa1.0_01485.1_g00003.1 Rsa1.0_01485.1_g00010.1 Rsa1.0_01488.1_g00008.1 Rsa1.0_01489.1_g00003.1 Rsa1.0_01489.1_g00004.1
Rsa1.0_01492.1_g00002.1 Rsa1.0_01492.1_g00008.1 Rsa1.0_01494.1_g00001.1 Rsa1.0_01495.1_g00008.1 Rsa1.0_01495.1_g00009.1 Rsa1.0_01501.1_g00002.1 Rsa1.0_01504.1_g00002.1 Rsa1.0_01504.1_g00009.1 Rsa1.0_01508.1_g00001.1 Rsa1.0_01508.1_g00002.1 Rsa1.0_01512.1_g00007.1 Rsa1.0_01513.1_g00009.1 Rsa1.0_01518.1_g00006.1 Rsa1.0_01518.1_g00011.1 Rsa1.0_01519.1_g00009.1 Rsa1.0_01519.1_g00011.1 Rsa1.0_01526.1_g00003.1 Rsa1.0_01529.1_g00001.1 Rsa1.0_01529.1_g00006.1 Rsa1.0_01530.1_g00004.1 Rsa1.0_01531.1_g00004.1 Rsa1.0_01532.1_g00006.1 Rsa1.0_01536.1_g00007.1 Rsa1.0_01537.1_g00006.1 Rsa1.0_01537.1_g00008.1
Rsa1.0_01537.1_g00016.1 Rsa1.0_01537.1_g00017.1 Rsa1.0_01539.1_g00005.1 Rsa1.0_01540.1_g00011.1 Rsa1.0_01540.1_g00013.1 Rsa1.0_01543.1_g00002.1 Rsa1.0_01543.1_g00003.1 Rsa1.0_01543.1_g00004.1 Rsa1.0_01544.1_g00001.1 Rsa1.0_01544.1_g00004.1 Rsa1.0_01549.1_g00002.1 Rsa1.0_01549.1_g00007.1 Rsa1.0_01549.1_g00009.1 Rsa1.0_01552.1_g00004.1 Rsa1.0_01555.1_g00006.1 Rsa1.0_01555.1_g00009.1 Rsa1.0_01558.1_g00006.1 Rsa1.0_01558.1_g00007.1 Rsa1.0_01564.1_g00004.1 Rsa1.0_01566.1_g00001.1 Rsa1.0_01566.1_g00002.1 Rsa1.0_01566.1_g00005.1 Rsa1.0_01569.1_g00005.1 Rsa1.0_01572.1_g00001.1 Rsa1.0_01576.1_g00004.1
Rsa1.0_01577.1_g00005.1 Rsa1.0_01579.1_g00003.1 Rsa1.0_01585.1_g00005.1 Rsa1.0_01589.1_g00002.1 Rsa1.0_01590.1_g00003.1 Rsa1.0_01590.1_g00005.1 Rsa1.0_01595.1_g00012.1 Rsa1.0_01596.1_g00002.1 Rsa1.0_01600.1_g00004.1 Rsa1.0_01602.1_g00007.1 Rsa1.0_01602.1_g00008.1 Rsa1.0_01602.1_g00009.1 Rsa1.0_01603.1_g00009.1 Rsa1.0_01604.1_g00001.1 Rsa1.0_01609.1_g00006.1 Rsa1.0_01609.1_g00009.1 Rsa1.0_01613.1_g00013.1 Rsa1.0_01616.1_g00005.1 Rsa1.0_01626.1_g00003.1 Rsa1.0_01626.1_g00007.1 Rsa1.0_01628.1_g00001.1 Rsa1.0_01629.1_g00002.1 Rsa1.0_01629.1_g00003.1 Rsa1.0_01630.1_g00001.1 Rsa1.0_01630.1_g00002.1
Rsa1.0_01630.1_g00005.1 Rsa1.0_01632.1_g00013.1 Rsa1.0_01633.1_g00008.1 Rsa1.0_01634.1_g00003.1 Rsa1.0_01635.1_g00004.1 Rsa1.0_01639.1_g00004.1 Rsa1.0_01647.1_g00004.1 Rsa1.0_01648.1_g00006.1 Rsa1.0_01656.1_g00004.1 Rsa1.0_01656.1_g00010.1 Rsa1.0_01657.1_g00005.1 Rsa1.0_01662.1_g00005.1 Rsa1.0_01662.1_g00009.1 Rsa1.0_01666.1_g00006.1 Rsa1.0_01667.1_g00008.1 Rsa1.0_01667.1_g00009.1 Rsa1.0_01670.1_g00004.1 Rsa1.0_01670.1_g00005.1 Rsa1.0_01674.1_g00002.1 Rsa1.0_01677.1_g00001.1 Rsa1.0_01677.1_g00002.1 Rsa1.0_01679.1_g00003.1 Rsa1.0_01683.1_g00002.1 Rsa1.0_01687.1_g00006.1 Rsa1.0_01689.1_g00002.1
Rsa1.0_01690.1_g00002.1 Rsa1.0_01690.1_g00006.1 Rsa1.0_01692.1_g00001.1 Rsa1.0_01692.1_g00003.1 Rsa1.0_01696.1_g00011.1 Rsa1.0_01700.1_g00005.1 Rsa1.0_01701.1_g00003.1 Rsa1.0_01701.1_g00005.1 Rsa1.0_01705.1_g00004.1 Rsa1.0_01705.1_g00007.1 Rsa1.0_01705.1_g00008.1 Rsa1.0_01709.1_g00003.1 Rsa1.0_01709.1_g00004.1 Rsa1.0_01712.1_g00002.1 Rsa1.0_01729.1_g00007.1 Rsa1.0_01730.1_g00005.1 Rsa1.0_01737.1_g00005.1 Rsa1.0_01743.1_g00010.1 Rsa1.0_01744.1_g00005.1 Rsa1.0_01747.1_g00005.1 Rsa1.0_01749.1_g00002.1 Rsa1.0_01749.1_g00003.1 Rsa1.0_01750.1_g00006.1 Rsa1.0_01753.1_g00011.1 Rsa1.0_01754.1_g00006.1
Rsa1.0_01758.1_g00010.1 Rsa1.0_01760.1_g00007.1 Rsa1.0_01763.1_g00004.1 Rsa1.0_01763.1_g00005.1 Rsa1.0_01767.1_g00005.1 Rsa1.0_01774.1_g00001.1 Rsa1.0_01777.1_g00003.1 Rsa1.0_01777.1_g00006.1 Rsa1.0_01779.1_g00002.1 Rsa1.0_01779.1_g00008.1 Rsa1.0_01783.1_g00002.1 Rsa1.0_01788.1_g00005.1 Rsa1.0_01788.1_g00007.1 Rsa1.0_01791.1_g00007.1 Rsa1.0_01794.1_g00001.1 Rsa1.0_01802.1_g00005.1 Rsa1.0_01803.1_g00010.1 Rsa1.0_01803.1_g00013.1 Rsa1.0_01803.1_g00015.1 Rsa1.0_01806.1_g00005.1 Rsa1.0_01806.1_g00007.1 Rsa1.0_01806.1_g00009.1 Rsa1.0_01812.1_g00007.1 Rsa1.0_01814.1_g00008.1 Rsa1.0_01819.1_g00002.1
Rsa1.0_01819.1_g00006.1 Rsa1.0_01819.1_g00008.1 Rsa1.0_01824.1_g00006.1 Rsa1.0_01825.1_g00005.1 Rsa1.0_01829.1_g00004.1 Rsa1.0_01832.1_g00009.1 Rsa1.0_01834.1_g00007.1 Rsa1.0_01836.1_g00007.1 Rsa1.0_01836.1_g00008.1 Rsa1.0_01837.1_g00001.1 Rsa1.0_01837.1_g00007.1 Rsa1.0_01838.1_g00007.1 Rsa1.0_01844.1_g00003.1 Rsa1.0_01844.1_g00004.1 Rsa1.0_01845.1_g00001.1 Rsa1.0_01846.1_g00003.1 Rsa1.0_01850.1_g00002.1 Rsa1.0_01850.1_g00003.1 Rsa1.0_01850.1_g00007.1 Rsa1.0_01856.1_g00002.1 Rsa1.0_01867.1_g00005.1 Rsa1.0_01874.1_g00001.1 Rsa1.0_01876.1_g00003.1 Rsa1.0_01876.1_g00004.1 Rsa1.0_01877.1_g00004.1
Rsa1.0_01878.1_g00004.1 Rsa1.0_01882.1_g00004.1 Rsa1.0_01883.1_g00001.1 Rsa1.0_01883.1_g00003.1 Rsa1.0_01883.1_g00008.1 Rsa1.0_01883.1_g00009.1 Rsa1.0_01884.1_g00007.1 Rsa1.0_01889.1_g00005.1 Rsa1.0_01893.1_g00002.1 Rsa1.0_01894.1_g00003.1 Rsa1.0_01896.1_g00004.1 Rsa1.0_01896.1_g00010.1 Rsa1.0_01898.1_g00002.1 Rsa1.0_01898.1_g00007.1 Rsa1.0_01904.1_g00002.1 Rsa1.0_01907.1_g00008.1 Rsa1.0_01909.1_g00002.1 Rsa1.0_01909.1_g00004.1 Rsa1.0_01919.1_g00001.1 Rsa1.0_01921.1_g00009.1 Rsa1.0_01923.1_g00001.1 Rsa1.0_01924.1_g00004.1 Rsa1.0_01925.1_g00003.1 Rsa1.0_01925.1_g00004.1 Rsa1.0_01930.1_g00001.1
Rsa1.0_01930.1_g00002.1 Rsa1.0_01937.1_g00011.1 Rsa1.0_01938.1_g00004.1 Rsa1.0_01947.1_g00004.1 Rsa1.0_01947.1_g00008.1 Rsa1.0_01948.1_g00005.1 Rsa1.0_01949.1_g00003.1 Rsa1.0_01951.1_g00004.1 Rsa1.0_01953.1_g00006.1 Rsa1.0_01954.1_g00007.1 Rsa1.0_01954.1_g00008.1 Rsa1.0_01955.1_g00003.1 Rsa1.0_01957.1_g00004.1 Rsa1.0_01957.1_g00006.1 Rsa1.0_01957.1_g00007.1 Rsa1.0_01960.1_g00002.1 Rsa1.0_01960.1_g00003.1 Rsa1.0_01960.1_g00004.1 Rsa1.0_01961.1_g00001.1 Rsa1.0_01961.1_g00002.1 Rsa1.0_01964.1_g00001.1 Rsa1.0_01964.1_g00002.1 Rsa1.0_01969.1_g00007.1 Rsa1.0_01971.1_g00005.1 Rsa1.0_01971.1_g00007.1
